MapMan bin: Cell cycle organisation > mitosis and meiosis > chromosome segregation > centromere assembly and maintenance
Species: Secale cereale
Database: MapMan bin assignment (PLAZA 5.0)
Identifier: 13.3.2.2
Parent bin: Cell cycle organisation > mitosis and meiosis > chromosome segregation
Child terms with annotated genes: Cell cycle organisation > mitosis and meiosis > chromosome segregation > centromere assembly and maintenance > chromosome passenger complex (CPC) (6); Cell cycle organisation > mitosis and meiosis > chromosome segregation > centromere assembly and maintenance > centromere maintenance factor (GIP) (3); Cell cycle organisation > mitosis and meiosis > chromosome segregation > centromere assembly and maintenance > histone H3 variant (CENH3) (2); Cell cycle organisation > mitosis and meiosis > chromosome segregation > centromere assembly and maintenance > CENH3-recruitment factor (KNL2/Mis18) (2)

Cell cycle organisation > mitosis and meiosis > chromosome segregation > centromere assembly and maintenance > chromosome passenger complex (CPC) (6):
GWHGASIY036166, GWHGASIY028445, GWHGASIY033845, GWHGASIY009340, GWHGASIY004092, GWHGASIY026704

Cell cycle organisation > mitosis and meiosis > chromosome segregation > centromere assembly and maintenance > centromere maintenance factor (GIP) (3):
GWHGASIY003289, GWHGASIY041225, GWHGASIY002993

Cell cycle organisation > mitosis and meiosis > chromosome segregation > centromere assembly and maintenance > histone H3 variant (CENH3) (2):
GWHGASIY003989, GWHGASIY003990

Cell cycle organisation > mitosis and meiosis > chromosome segregation > centromere assembly and maintenance > CENH3-recruitment factor (KNL2/Mis18) (2):
- GWHGASIY008496
- GWHGASIY008497
